MapMan bin: Photosynthesis > photophosphorylation > cyclic electron flow > PGR5-PGRL1 complex > component PGRL1
Species: Malus domestica
Database: MapMan bin assignment (PLAZA 5.0)
Identifier: 1.1.6.1.2
Parent bin: Photosynthesis > photophosphorylation > cyclic electron flow > PGR5-PGRL1 complex

Genes assigned to this bin (1):
- MD04G1071000
